# RNA processing > RNA surveillance > exosome complex > associated co-factor activities > SUPERKILLER (SKI) regulation complex > RNA helicase component SKI2

Organism: Lactuca sativa
Source: MapMan bin assignment (PLAZA 5.0)

Genes assigned to this bin (1):
- Lsat_1_v5_gn_4_65500

Identifier: 16.4.1.2.6.1
Parent bin: RNA processing > RNA surveillance > exosome complex > associated co-factor activities > SUPERKILLER (SKI) regulation complex
